Organism: Streptomyces qaidamensis. Proteins placed by automatic annotation (unreviewed entries).

Member: 6-carboxytetrahydropterin synthase (EC 4.1.2.50). Genes: A4E84_34010 (A0A143C9K4)
  7,8-dihydroneopterin 3'-triphosphate + H2O = 6-carboxy-5,6,7,8-tetrahydropterin + triphosphate + acetaldehyde + 2 H(+) [RHEA:27966]

Pathway: 7-cyano-7-deazaguanine biosynthesis (purine metabolism) in Streptomyces qaidamensis.
